UDP-N-acetyl-alpha-D-glucosamine biosynthesis in Paracidovorax avenae ATCC 19860

Class: Nucleotide-sugar biosynthesis. Proteins placed by automatic annotation (unreviewed entries).

Sub-pathway: UDP-N-acetyl-alpha-D-glucosamine from N-acetyl-alpha-D-glucosamine 1-phosphate
Step 1 of 1: UDP-N-acetylglucosamine diphosphorylase (EC 2.7.7.23); glucosamine-1-phosphate N-acetyltransferase (EC 2.3.1.157). Genes: glmU (Acav_3948, F0Q3D6)
  N-acetyl-alpha-D-glucosamine 1-phosphate + UTP + H(+) = UDP-N-acetyl-alpha-D-glucosamine + diphosphate [RHEA:13509]
  alpha-D-glucosamine 1-phosphate + acetyl-CoA = N-acetyl-alpha-D-glucosamine 1-phosphate + CoA + H(+) [RHEA:13725]
